Organism: Mycetocola manganoxydans. Proteins placed by automatic annotation (unreviewed entries).

Sub-pathway: isopentenyl diphosphate from 1-deoxy-D-xylulose 5-phosphate
Step 1 of 6: 1-deoxy-D-xylulose-5-phosphate reductoisomerase (EC 1.1.1.267). Genes: dxr (D9V29_00125, A0A3L7A0C8)
  2-C-methyl-D-erythritol 4-phosphate + NADP(+) = 1-deoxy-D-xylulose 5-phosphate + NADPH + H(+) [RHEA:13717]
Step 3 of 6: 4-(cytidine 5'-diphospho)-2-C-methyl-D-erythritol kinase (EC 2.7.1.148). Genes: ispE (D9V29_12010, A0A3L6ZP36)
  4-CDP-2-C-methyl-D-erythritol + ATP = 4-CDP-2-C-methyl-D-erythritol 2-phosphate + ADP + H(+) [RHEA:18437]
Step 4 of 6: 2-C-methyl-D-erythritol 2,4-cyclodiphosphate synthase (EC 4.6.1.12); 2-C-methyl-D-erythritol 4-phosphate cytidylyltransferase (EC 2.7.7.60). Genes: ispDF (D9V29_06700, A0A3L6ZVU2)
  4-CDP-2-C-methyl-D-erythritol 2-phosphate = 2-C-methyl-D-erythritol 2,4-cyclic diphosphate + CMP [RHEA:23864]
  2-C-methyl-D-erythritol 4-phosphate + CTP + H(+) = 4-CDP-2-C-methyl-D-erythritol + diphosphate [RHEA:13429]
Step 5 of 6: (E)-4-hydroxy-3-methylbut-2-enyl-diphosphate synthase (flavodoxin) (EC 1.17.7.3). Genes: ispG (D9V29_00035, A0A3L7A2B0)
  (2E)-4-hydroxy-3-methylbut-2-enyl diphosphate + oxidized [flavodoxin] + H2O + 2 H(+) = 2-C-methyl-D-erythritol 2,4-cyclic diphosphate + reduced [flavodoxin] [RHEA:43604]
Step 6 of 6: 4-hydroxy-3-methylbut-2-enyl diphosphate reductase (EC 1.17.7.4). Genes: ispH (D9V29_13455, A0A3L6ZLJ3)
  dimethylallyl diphosphate + 2 oxidized [2Fe-2S]-[ferredoxin] + H2O = (2E)-4-hydroxy-3-methylbut-2-enyl diphosphate + 2 reduced [2Fe-2S]-[ferredoxin] + 2 H(+) [RHEA:24825]
  isopentenyl diphosphate + 2 oxidized [2Fe-2S]-[ferredoxin] + H2O = (2E)-4-hydroxy-3-methylbut-2-enyl diphosphate + 2 reduced [2Fe-2S]-[ferredoxin] + 2 H(+) [RHEA:24488]

Pathway: isopentenyl diphosphate biosynthesis via DXP pathway (isoprenoid biosynthesis) in Mycetocola manganoxydans.
